LPS core biosynthesis in Methylophilus rhizosphaerae

Class: Bacterial outer membrane biogenesis. Proteins placed by automatic annotation (unreviewed entries).

Member: lipid IVA 3-deoxy-D-manno-octulosonic acid transferase (EC 2.4.99.12). Genes: SAMN05192566_2087 (A0A1G9DZZ6)
  lipid IVA (E. coli) + CMP-3-deoxy-beta-D-manno-octulosonate = alpha-Kdo-(2->6)-lipid IVA (E. coli) + CMP + H(+) [RHEA:28066]
Other members. Genes: SAMN05192566_1205 (A0A1G9BKJ6)
